L-nicotianamine biosynthesis

Organism: Linum usitatissimum
Source: FlaxCyc enzyme list, placed on PMN pathways by enzyme name (computationally predicted pathway/genome database)

Reactions in order:
1. S-adenosyl-L-methionine => 3 H+ + L-nicotianamine + 3 S-methyl-5'-thioadenosine (EC 2.5.1.43; 2.5.1.43-RXN)
   enzyme: nicotianamine synthase, encoded by LUS10031416.G, LUS10020696.G, LUS10029843.G, LUS10010917.G

Genes (4): LUS10031416.G, LUS10020696.G, LUS10029843.G, LUS10010917.G

Identifier: PWY-5957
Synonyms: NA biosynthesis
Pathway class: Secondary Metabolite Biosynthesis
Evidence in the reference record: experimental
References: PMID 14690510

Summary (from the reference record of this pathway):
L-nicotianamine (NA) is ubiquitous throughout the plant kingdom acting as general chelator and is implicated in the maintenance of Fe homeostasis. Several studies have shown that L-nicotianamine is involved in long distance transport of metal ions and is directly associated with the regulation of metal transfer within cells [PMID 12782722]. L-nicotianamine is present in all plant organs but is never secreted out. Thus, NA has a physiological role in iron-trafficking internally [PMID 10069850]. Studies with transgenic Nicotiana tabacum plants have shown that L-nicotianamine affects flower morphogenesis at very low concentrations, normal flower development requires higher NA concentrations. L-nicotianamine and iron are required for normal flower development [PMID 12782722].
